# Various types of N-glycan biosynthesis - Caenorhabditis remanei (nematode)
KEGG pathway crq00513
Organism: Caenorhabditis remanei (nematode) (Eukaryotes > Animals > other Ecdysozoa > Nematodes)
Projected from a reference pathway through KEGG orthologs, so not all of it need apply to this organism.
Class: Metabolism > Glycan biosynthesis and metabolism

## Reactions
(Glc)3 (GlcNAc)2 (Man)9 (PP-Dol)1 + Protein asparagine => Dolichyl diphosphate + (Glc)3 (GlcNAc)2 (Man)9 (Asn)1. Protein asparagine + G00008 <=> Dolichyl diphosphate + G00009 (R05976, EC 2.4.99.18). Catalysed by dolichyl-diphosphooligosaccharide---protein glycosyltransferase: GCK72_010770; dolichyl-diphosphooligosaccharide---protein glycosyltransferase subunit 1 (ribophorin I): GCK72_013780; dolichyl-diphosphooligosaccharide---protein glycosyltransferase subunit 2 (ribophorin II): GCK72_001284; dolichyl-diphosphooligosaccharide---protein glycosyltransferase subunit DAD1/OST2: GCK72_002894; dolichyl-diphosphooligosaccharide---protein glycosyltransferase subunit DDOST/WBP1: GCK72_005691; dolichyl-diphosphooligosaccharide---protein glycosyltransferase subunit MAGT1/TUSC3: GCK72_009123; transmembrane protein 258: GCK72_018045.
(GlcNAc)2 (Man)9 (Asn)1 => (GlcNAc)2 (Man)8 (Asn)1. H2O + G00011 <=> D-Mannose + G10694 (R06722, EC 3.2.1.209). Catalysed by endoplasmic reticulum Man9GlcNAc2 1,2-alpha-mannosidase: GCK72_024375.
(GlcNAc)2 (Man)8 (Asn)1 => (GlcNAc)2 (Man)5 (Asn)1. G10694 + 3 H2O <=> G00012 + 3 D-Mannose (R12479, EC 3.2.1.113). Catalysed by mannosyl-oligosaccharide alpha-1,2-mannosidase: GCK72_013347, GCK72_018155, GCK72_000093.
(GlcNAc)2 (Man)5 (Asn)1 => (GlcNAc)3 (Man)5 (Asn)1. UDP-N-acetyl-D-glucosamine + G00012 <=> UDP + G00013 (R05983, EC 2.4.1.101). Catalysed by alpha-1,3-mannosyl-glycoprotein beta-1,2-N-acetylglucosaminyltransferase: GCK72_009690, GCK72_024781, GCK72_023276.
(GlcNAc)3 (Man)5 (Asn)1 => (GlcNAc)3 (Man)3 (Asn)1. G00013 + 2 H2O <=> G00014 + 2 alpha-D-Mannose (R05984, EC 3.2.1.114). Catalysed by alpha-mannosidase II: GCK72_018141.
(GlcNAc)3 (Man)3 (Asn)1 => (GlcNAc)4 (Man)3 (Asn)1. UDP-N-acetyl-D-glucosamine + G00014 <=> UDP + G00015 (R05985, EC 2.4.1.143). Catalysed by alpha-1,6-mannosyl-glycoprotein beta-1,2-N-acetylglucosaminyltransferase: GCK72_016689.
(GlcNAc)4 (Man)3 (Asn)1 => Core fucose. GDP-L-fucose + G00015 <=> GDP + Core fucose (R05988, EC 2.4.1.68). Catalysed by glycoprotein 6-alpha-L-fucosyltransferase: GCK72_017848.
Core fucose => (Gal)2 (GlcNAc)4 (LFuc)1 (Man)3 (Asn)1. 2 UDP-D-galactose + Core fucose <=> 2 UDP + G00017 (R05989, EC 2.4.1.38). Catalysed by beta-1,4-galactosyltransferase 3: GCK72_001180.
(GlcNAc)3 (Man)3 (Asn)1 => (GlcNAc)3 (LFuc)1 (Man)3 (Asn)1. GDP-L-fucose + G00014 <=> GDP + G10770 (R09319, EC 2.4.1.68). Catalysed by glycoprotein 6-alpha-L-fucosyltransferase: GCK72_017848.
(GlcNAc)3 (LFuc)1 (Man)3 (Asn)1 => (Gal)1 (GlcNAc)3 (LFuc)1 (Man)3 (Asn)1. UDP-D-galactose + G10770 <=> UDP + G13057 (R09320, EC 2.4.1.-). Catalysed by alpha 1,6-fucoside beta 1,4-galactosyltransferase: GCK72_017837.
(Gal)1 (GlcNAc)3 (LFuc)1 (Man)3 (Asn)1 => (Gal)1 (GlcNAc)2 (LFuc)1 (Man)3 (Asn)1. G13057 + H2O <=> N-Acetyl-D-glucosamine + G13058 (R09323, EC 3.2.1.52). Catalysed by hexosaminidase: GCK72_010390, GCK72_017777, GCK72_025620, GCK72_001136.
(Gal)1 (GlcNAc)2 (LFuc)1 (Man)3 (Asn)1 => (Gal)1 (GlcNAc)2 (LFuc)2 (Man)3 (Asn)1. GDP-L-fucose + G13058 <=> GDP + G13059 (R09324, EC 2.4.1.-). Catalysed by alpha-1,3-fucosyltransferase: GCK72_005579.
UDP-N-acetyl-D-glucosamine + N-Acetyl-D-glucosaminyldiphosphodolichol <=> UDP + N,N'-Chitobiosyldiphosphodolichol (R05970, EC 2.4.1.141). Catalysed by beta-1,4-N-acetylglucosaminyltransferase: GCK72_018709; beta-1,4-N-acetylglucosaminyltransferase: GCK72_015088.
GDP-D-mannose + N,N'-Chitobiosyldiphosphodolichol <=> GDP + G00003 (R05972, EC 2.4.1.142). Catalysed by beta-1,4-mannosyltransferase: GCK72_010701.
GDP-D-mannose + G00003 <=> GDP + G00004 (R05973, EC 2.4.1.132). Catalysed by alpha-1,3/alpha-1,6-mannosyltransferase: GCK72_006007.
G00005 + GDP-D-mannose <=> G10526 + GDP (R06127, EC 2.4.1.131). Catalysed by alpha-1,2-mannosyltransferase: GCK72_008715.
G10526 + GDP-D-mannose <=> G00006 + GDP (R06128, EC 2.4.1.131). Catalysed by alpha-1,2-mannosyltransferase: GCK72_008715.
GDP-D-mannose + G00004 <=> GDP + G00005 (R06238, EC 2.4.1.257). Catalysed by alpha-1,3/alpha-1,6-mannosyltransferase: GCK72_006007.
Dolichyl phosphate D-mannose + G10596 <=> Dolichyl phosphate + G10597 (R06260, EC 2.4.1.260). Catalysed by alpha-1,6-mannosyltransferase: GCK72_018739.
Dolichyl phosphate D-mannose + G10597 <=> Dolichyl phosphate + G00007 (R06261, EC 2.4.1.261). Catalysed by alpha-1,2-mannosyltransferase: GCK72_005498, GCK72_016230, GCK72_016231, GCK72_005497.

## Interactions and regulation (reference wiring, genes placed by orthology)
GCK72_024375 [MAN1B] is linked to GCK72_013347 [MAN1A_C]/GCK72_018155 [MAN1A_C]/GCK72_000093 [MAN1A_C] (relation type not given).
GCK72_013347 [MAN1A_C]/GCK72_018155 [MAN1A_C]/GCK72_000093 [MAN1A_C] is linked to GCK72_009690 [MGAT1]/GCK72_024781 [MGAT1]/GCK72_023276 [MGAT1] (relation type not given).
GCK72_009690 [MGAT1]/GCK72_024781 [MGAT1]/GCK72_023276 [MGAT1] is linked to GCK72_018141 [MAN2] (relation type not given).
GCK72_018141 [MAN2] is linked to GCK72_016689 [MGAT2] (relation type not given).

## Other genes on the map
GCK72_023979: hypothetical protein [K12373; EC 3.2.1.52]

## Modules complete in this genome
N-glycosylation by oligosaccharyltransferase (M00072)
